EMBL GEMs Sulfurospirillum deleyianum DSM 6946: Transport, extracellular
Organism: Sulfurospirillum deleyianum DSM 6946
31 reactions and 16 genes.
The model file names no subsystems; reactions are grouped by the subsystem or pathway that their identifiers have in BiGG, VMH, KEGG or MetaCyc, so a group may be only a fragment of its pathway.

1. 4 aminobutyrate reversible transport in via proton symport (ABUTt2r)
   4-Aminobutanoate [extracellular space] + H+ [extracellular space] ⇌ 4-Aminobutanoate [cytosol] + H+ [cytosol]

2. Acetaldehyde reversible transport (ACALDt)
   Acetaldehyde [extracellular space] ⇌ Acetaldehyde [cytosol]
   Genes: none (spontaneous)

3. L alanine reversible transport via proton symport (ALAt2r)
   L-Alanine [extracellular space] + H+ [extracellular space] ⇌ L-Alanine [cytosol] + H+ [cytosol]
   Genes: WP_012858004.1

4. Alanine-Sodium symporter (ALAt4)
   L-Alanine [extracellular space] + Sodium [extracellular space] → L-Alanine [cytosol] + Sodium [cytosol]
   Genes: WP_012858004.1

5. Aspartate transport via proton symport (2 H) (ASPt2_2)
   L-Aspartate [extracellular space] + 2 H+ [extracellular space] → L-Aspartate [cytosol] + 2 H+ [cytosol]
   Genes: WP_012856357.1

6. Benzoate transport (diffusion) (BZt)
   Benzoate [extracellular space] ⇌ Benzoate [cytosol]
   Genes: none (spontaneous)

7. Choline transport via proton symport (CHLt2)
   Choline [extracellular space] + H+ [extracellular space] ⇌ Choline [cytosol] + H+ [cytosol]

8. CO2 transporter via diffusion (CO2t)
   CO2 [extracellular space] ⇌ CO2 [cytosol]
   Genes: none (spontaneous)

9. Fumarate transport via proton symport (2 H) (FUMt2_2)
   Fumarate [extracellular space] + 2 H+ [extracellular space] → Fumarate [cytosol] + 2 H+ [cytosol]
   Genes: WP_012856357.1

10. Fumarate transport via proton symport (3 H) (FUMt2_3)
   Fumarate [extracellular space] + 3 H+ [extracellular space] → Fumarate [cytosol] + 3 H+ [cytosol]
   Genes: WP_012856546.1

11. Glycine reversible transport via proton symport (GLYt2r)
   Glycine [extracellular space] + H+ [extracellular space] ⇌ Glycine [cytosol] + H+ [cytosol]
   Genes: WP_012858004.1

12. H2O transport via diffusion (H2Ot)
   H2O [extracellular space] ⇌ H2O [cytosol]
   Genes: none (spontaneous)

13. H2St
   Hydrogen sulfide [extracellular space] ⇌ Hydrogen sulfide [cytosol]
   Genes: none (spontaneous)

14. Potassium reversible transport  via proton symport (Kt2r)
   H+ [extracellular space] + Potassium [extracellular space] → H+ [cytosol] + Potassium [cytosol]
   Genes: WP_012856437.1 or WP_012857151.1 or WP_012857232.1

15. Malate transport via proton symport (2 H) (MALt2_2)
   2 H+ [extracellular space] + L-Malate [extracellular space] → 2 H+ [cytosol] + L-Malate [cytosol]
   Genes: WP_012856357.1

16. Alpha ketoglutaratemalate transporter (AKGMAL)
   2-Oxoglutarate [cytosol] + L-Malate [extracellular space] ⇌ L-Malate [cytosol] + 2-Oxoglutarate [extracellular space]
   Genes: WP_012856487.1

17. 2 oxoglutarate reversible transport via symport (AKGt2r)
   2-Oxoglutarate [extracellular space] + H+ [extracellular space] ⇌ 2-Oxoglutarate [cytosol] + H+ [cytosol]
   Genes: WP_012856487.1

18. Sodium proton antiporter  HNA is 11 (NAt3_1)
   Sodium [cytosol] + H+ [extracellular space] → H+ [cytosol] + Sodium [extracellular space]
   Genes: WP_012856957.1

19. Sodium proton antiporter (H:NA is 1.5) (NAt3_15)
   2 Sodium [cytosol] + 3 H+ [extracellular space] → 3 H+ [cytosol] + 2 Sodium [extracellular space]
   Genes: WP_012856851.1

20. Ammonia reversible transport (NH4t)
   Ammonium [extracellular space] ⇌ Ammonium [cytosol]
   Genes: WP_012857261.1 (can also be spontaneous)

21. NMN permease (NMNP)
   NMN [extracellular space] → NMN [cytosol]
   Genes: WP_012856762.1

22. O2 transport  diffusion (O2t)
   O2 [extracellular space] ⇌ O2 [cytosol]
   Genes: none (spontaneous)

23. Phosphate reversible transport via symport (PIt2r)
   H+ [extracellular space] + Phosphate [extracellular space] ⇌ H+ [cytosol] + Phosphate [cytosol]
   Genes: WP_012857613.1

24. Pyridoxine transport via diffusion (PYDXNtr)
   Pyridoxine [extracellular space] ⇌ Pyridoxine [cytosol]

25. L-serine via sodium symport (SERt4)
   Sodium [extracellular space] + L-Serine [extracellular space] → Sodium [cytosol] + L-Serine [cytosol]
   Genes: WP_012857652.1

26. Spermidine transport out via proton antiport (SPMDt3)
   Spermidine [cytosol] + H+ [extracellular space] → H+ [cytosol] + Spermidine [extracellular space]
   Genes: WP_012857336.1

27. Succinate transport via proton symport (2 H) (SUCCt2_2)
   2 H+ [extracellular space] + Succinate [extracellular space] → 2 H+ [cytosol] + Succinate [cytosol]
   Genes: WP_012856357.1

28. Succinate transport via proton symport (SUCCt2r)
   H+ [extracellular space] + Succinate [extracellular space] ⇌ H+ [cytosol] + Succinate [cytosol]
   Genes: WP_012856358.1 or WP_012856487.1

29. L-threonine  via sodium symport (THRt4)
   Sodium [extracellular space] + L-Threonine [extracellular space] → Sodium [cytosol] + L-Threonine [cytosol]
   Genes: WP_012857652.1

30. Uracil transport via facilated diffusion (URAt)
   Uracil [extracellular space] ⇌ Uracil [cytosol]
   Genes: WP_012858005.1

31. Urea transport via facilitate diffusion (UREAt)
   Urea [extracellular space] ⇌ Urea [cytosol]

Genes: WP_012856487.1, WP_012858004.1, WP_012856357.1, WP_012856546.1, WP_012856437.1, WP_012857151.1, WP_012857232.1, WP_012856957.1, WP_012856851.1, WP_012857261.1, WP_012856762.1, WP_012857613.1, WP_012857652.1, WP_012857336.1, WP_012856358.1, WP_012858005.1